Organism: Streptococcus varani. Proteins placed by automatic annotation (unreviewed entries).

Sub-pathway: L-serine from 3-phospho-D-glycerate
Step 1 of 3: phosphoglycerate dehydrogenase (EC 1.1.1.95); 2-oxoglutarate reductase (EC 1.1.1.399). Genes: serA (BN1356_01088, A0A0E4CSL1)
  (2R)-3-phosphoglycerate + NAD(+) = 3-phosphooxypyruvate + NADH + H(+) [RHEA:12641]
  (R)-2-hydroxyglutarate + NAD(+) = 2-oxoglutarate + NADH + H(+) [RHEA:49612]
Step 2 of 3: phosphoserine transaminase (EC 2.6.1.52). Genes: serC (BN1356_01090, A0A0E4H494)
  O-phospho-L-serine + 2-oxoglutarate = 3-phosphooxypyruvate + L-glutamate [RHEA:14329]
  4-(phosphooxy)-L-threonine + 2-oxoglutarate = (R)-3-hydroxy-2-oxo-4-phosphooxybutanoate + L-glutamate [RHEA:16573]
Step 3 of 3: phosphoserine phosphatase (EC 3.1.3.3). Genes: serB (BN1356_01453, A0A0E3WF95)
  O-phospho-L-serine + H2O = L-serine + phosphate [RHEA:21208]
  O-phospho-D-serine + H2O = D-serine + phosphate [RHEA:24873]

Pathway: L-serine biosynthesis (amino-acid biosynthesis) in Streptococcus varani.
